O-Antigen repeat unit biosynthesis - Streptococcus vestibularis
KEGG pathway svb00542
Organism: Streptococcus vestibularis (Prokaryotes > Bacteria > Bacilli > Streptococcus)
Derived from the reference map by orthology, which does not show that the pathway is active here.
Class: Metabolism > Glycan biosynthesis and metabolism

Genes
  wecA (NCTC12167_00205): polysaccharide biosynthesis protein [K02851; EC 2.7.8.33, 2.7.8.35]
